Pathway: Protein processing in endoplasmic reticulum - Paracoccidioides brasiliensis
KEGG pathway pbn04141
Organism: Paracoccidioides brasiliensis (Eukaryotes > Fungi > Ascomycetes > Eurotiomycetes)
Derived from the reference map by orthology, which does not show that the pathway is active here.
Class: Genetic Information Processing > Folding, sorting and degradation

## Interactions and regulation (reference wiring, genes placed by orthology)
Key: -> activation, -| inhibition, => induced expression, =| repressed expression, --- binding, -+- dissociation, ..> indirect effect, -/- lost interaction, ... state change.
PADG_05164 [SEC13]/PADG_06998 [SEC31] --- PADG_07804 [SEC23]/PADG_04883 [SEC24]/PADG_08140 [SEC24]; PADG_04048 [SAR1]
PADG_02552 [ERO1LB] -> PADG_03841 [PDIA1] group (PADG_03841 [PDIA1], PADG_05628 [PDIA6], PADG_07815 [PDIA6], PADG_01365 [EPS1])
PADG_06793 [BCAP31] --- PADG_05828 [SEC61A]/PADG_03898 [SEC61B]/PADG_03319 [SEC61G]
PADG_08270 [UBXN1_4]/PADG_07515 [NSFL1C] --- PADG_05683 [VCP]
PADG_07750 [NPLOC4] --- PADG_05683 [VCP]; PADG_08425 [UFD1]

## Genes
PADG_05828: protein transporter SEC61 subunit alpha [K10956]
PADG_03898: uncharacterized protein [K09481]
PADG_03319: protein translocase SEC61 complex gamma subunit, archaeal and eukaryotic [K07342]
PADG_07019: uncharacterized protein [K12275]
PADG_06817: protein-transporting protein SEC63 [K09540]
PADG_03793: dolichyl-diphosphooligosaccharide--protein glycotransferase subunit OST1 [K12666]
PADG_03106: uncharacterized protein [K12667]
PADG_07639: dolichyl-diphosphooligosaccharide-protein glycotransferase [K12668]
PADG_07841: uncharacterized protein [K12669]
PADG_07375: dolichyl-diphosphooligosaccharide-protein glycotransferase [K12670]
PADG_02466: dolichyl-diphosphooligosaccharide--protein glycosyltransferase subunit STT3 [K07151; EC 2.4.99.18]
PADG_04761: mannosyl-oligosaccharide glucosidase [K01228; EC 3.2.1.106]
PADG_00778: uncharacterized protein [K09486]
PADG_03562: chaperone DnaK [K09490; EC 5.6.1.10]
PADG_05928: uncharacterized protein [K09523]
PADG_05229: uncharacterized protein [K14002]
PADG_07523: glucan 1,3-alpha-glucosidase ROT2 [K05546; EC 3.2.1.207]
PADG_00379: uncharacterized protein [K08288]
PADG_01565: calnexin [K08054]
PADG_06757: uncharacterized protein [K01230; EC 3.2.1.113]
PADG_04969: uncharacterized protein [K01230; EC 3.2.1.113]
PADG_01051: uncharacterized protein [K01230; EC 3.2.1.113]
PADG_04925: uncharacterized protein [K01230; EC 3.2.1.113]
PADG_04061: uncharacterized protein [K23741; EC 3.2.1.209]
PADG_07152: uncharacterized protein [K10082]
PADG_01036: uncharacterized protein [K10080]
PADG_04048: small COPII coat GTPase sar1 [K07953; EC 3.6.5.-]
PADG_05164: protein transporter SEC13 [K14004]
PADG_06998: protein transporter SEC31 [K14005]
PADG_07804: protein transporter SEC23 [K14006]
PADG_04883: protein transporter SEC24 [K14007]
PADG_08140: uncharacterized protein [K14007]
PADG_05129: uncharacterized protein [K11718; EC 2.4.1.-]
PADG_03841: protein disulfide-isomerase domain [K09580; EC 5.3.4.1]
PADG_05628: protein disulfide-isomerase domain [K09584; EC 5.3.4.1]
PADG_07815: uncharacterized protein [K09584; EC 5.3.4.1]
PADG_01365: uncharacterized protein [K13996; EC 5.3.4.1]
PADG_02552: ER oxidoreductin [K10976; EC 1.8.4.-]
PADG_02474: uncharacterized protein [K10088]
PADG_06793: uncharacterized protein [K14009]
PADG_05876: uncharacterized protein [K13989]
PADG_11825: uncharacterized protein [K13989]
PADG_08270: uncharacterized protein [K24348]
PADG_07515: protein phosphatase regulator SHP1 [K14012]
PADG_05683: cell division control protein 48 [K13525]
PADG_07750: nuclear protein localization protein 4 [K14015]
PADG_08425: polyubiquitin-binding protein UFD1 [K14016]
PADG_08118: hsp72-like protein [K03283]
PADG_02761: hsp75-like protein [K03283]
PADG_01086: uncharacterized protein [K09503]
PADG_04034: chaperone DnaJ [K09503]
PADG_08318: uncharacterized protein [K09518]
PADG_07715: hsp90-like protein [K04079]
PADG_06294: uncharacterized protein [K09562]
PADG_06699: uncharacterized protein [K13993]
PADG_05933: ubiquitin-specific protease OTU1 [K13719; EC 3.1.2.-]
PADG_07288: uncharacterized protein [K14018]
PADG_02683: UV excision repair protein Rad23 [K10839]
PADG_04795: ubiquitin domain-containing protein DSK2 [K04523]
PADG_08739: protein png1 [K01456; EC 3.5.1.52]
PADG_08317: ubiquitin-ubiquitin ligase UFD2 [K10597; EC 2.3.2.27]
PADG_06160: translation initiation factor eIF2 subunit alpha [K03237]
PADG_08047: IRE protein kinase [K08852; EC 2.7.11.1, 3.1.26.-]
PADG_05329: E3 ubiquitin-protein ligase SSM4 [K10661; EC 2.3.2.27]
PADG_00308: uncharacterized protein [K04554; EC 2.3.2.23]
PADG_06375: uncharacterized protein [K10575; EC 2.3.2.23]
PADG_07450: uncharacterized protein [K04555; EC 2.3.2.23]
PADG_01246: uncharacterized protein [K14022]
PADG_02514: uncharacterized protein [K10601; EC 2.3.2.27]
PADG_06785: ubiquitin ligase complex subunit HRD3 [K14026]
PADG_01362: uncharacterized protein [K09561; EC 2.3.2.27]
PADG_05868: E3 ubiquitin-protein ligase RBX1 [K03868; EC 2.3.2.32]
PADG_11387: uncharacterized protein [K03347]
PADG_05837: E3 ubiquitin ligase complex SCF subunit sconC [K03094]
